A KEGG organism pathway
Organism: Pyrococcus kukulkanii (Prokaryotes > Archaea > Methanobacteriota > Pyrococcus)
Projected from a reference pathway through KEGG orthologs, so not all of it need apply to this organism.
Only part of this genome's gene assignments is listed here.

Reactions:
D-4'-Phosphopantothenate => (R)-4'-Phosphopantothenoyl-L-cysteine. CTP + D-4'-Phosphopantothenate + L-Cysteine <=> CMP + Diphosphate + (R)-4'-Phosphopantothenoyl-L-cysteine (R04231, EC 6.3.2.5). Catalysed by phosphopantothenoylcysteine decarboxylase / phosphopantothenate---cysteine ligase: TQ32_09950.
(R)-4'-Phosphopantothenoyl-L-cysteine => Pantetheine 4'-phosphate. (R)-4'-Phosphopantothenoyl-L-cysteine <=> Pantetheine 4'-phosphate + CO2 (R03269, EC 4.1.1.36). Catalysed by phosphopantothenoylcysteine decarboxylase / phosphopantothenate---cysteine ligase: TQ32_09950.
L-Aspartate => beta-Alanine. L-Aspartate <=> beta-Alanine + CO2 (R00489, EC 4.1.1.11). Catalysed by tyrosine decarboxylase / aspartate 1-decarboxylase: TQ32_05860.

Name of this pathway: Pantothenate and CoA biosynthesis - Pyrococcus kukulkanii
KEGG pathway pyc00770
Class: Metabolism > Metabolism of cofactors and vitamins
